Nucleotide excision repair - Phytobacter ursingii
KEGG pathway kin03420
Organism: Phytobacter ursingii (Prokaryotes > Bacteria > Enterobacteria > Phytobacter)
The steps and any description are KEGG's general ones. This genome's genes are matched to them by orthology.
Class: Genetic Information Processing > Replication and repair

Nucleotide excision repair (NER) is a mechanism to recognize and repair bulky DNA damage caused by compounds, environmental carcinogens, and exposure to UV-light. In humans hereditary defects in the NER pathway are linked to at least three diseases: xeroderma pigmentosum (XP), Cockayne syndrome (CS), and trichothiodystrophy (TTD). The repair of damaged DNA involves at least 30 polypeptides within two different sub-pathways of NER known as transcription-coupled repair (TCR-NER) and global genome repair (GGR-NER). TCR refers to the expedited repair of lesions located in the actively transcribed strand of genes by RNA polymerase II (RNAP II). In GGR-NER the first step of damage recognition involves XPC-hHR23B complex together with XPE complex (in prokaryotes, uvrAB complex). The following steps of GGR-NER and TCR-NER are similar.

## Genes
- AB182_09665: transcription-repair coupling factor [K03723; EC 5.6.2.4]
- AB182_23360: excinuclease ABC subunit A [K03701]
- AB182_17360: excinuclease ABC subunit B [K03702]
- uvrC (AB182_09135): excinuclease ABC subunit C [K03703]
- AB182_02875: DNA helicase [K03657; EC 5.6.2.4]
- uvrD (AB182_24120): DNA-dependent helicase II [K03657; EC 5.6.2.4]
- AB182_25010: DNA polymerase I [K02335; EC 2.7.7.7]
- ligA (AB182_06345): NAD-dependent DNA ligase LigA [K01972; EC 6.5.1.2]
- ligB (AB182_25885): NAD-dependent DNA ligase LigB [K01972; EC 6.5.1.2]
